Organism: Ifrita kowaldi. Proteins placed by automatic annotation (unreviewed entries).

Sub-pathway: pyruvate from L-alanine
Step 1 of 1: alanine transaminase (EC 2.6.1.2). Genes: Gpt2 (IFRKOW_R12258, A0A7K6P736)
  L-alanine + 2-oxoglutarate = pyruvate + L-glutamate [RHEA:19453]

Pathway: L-alanine degradation via transaminase pathway (amino-acid degradation) in Ifrita kowaldi.
